CTP biosynthesis via de novo pathway in Microbacterium sorbitolivorans

Class: Pyrimidine metabolism. Proteins placed by automatic annotation (unreviewed entries).

Sub-pathway: UDP from UMP (UMPK route)
Step 1 of 1: UMP kinase (EC 2.7.4.22). Genes: pyrH (DTO57_01995, A0A367Y6H5)
  UMP + ATP = UDP + ADP [RHEA:24400]

Sub-pathway: CTP from UDP
Step 2 of 2: CTP synthase (glutamine hydrolyzing) (EC 6.3.4.2). Genes: pyrG (DTO57_00035, A0A367Y5F0)
  UTP + L-glutamine + ATP + H2O = CTP + L-glutamate + ADP + phosphate + 2 H(+) [RHEA:26426]
  UTP + NH4(+) + ATP = CTP + ADP + phosphate + 2 H(+) [RHEA:16597]
  L-glutamine + H2O = L-glutamate + NH4(+) [RHEA:15889]
